MapMan bin: Cellular respiration > oxidative phosphorylation > NADH dehydrogenase complex > non-core modules > component NDUFC1/KFYI
Species: Beta vulgaris subsp. vulgaris
Database: MapMan bin assignment (MapMan store resource 534)
Identifier: 2.4.1.4.6
Parent bin: Cellular respiration > oxidative phosphorylation > NADH dehydrogenase complex > non-core modules

Genes assigned to this bin (1):
- bv1_005800_dyxj
